# Lipid metabolism > sphingolipid metabolism > serine C-palmitoyltransferase complex > catalytic subunit 2

Organism: Cyanidioschyzon merolae
Source: MapMan bin assignment (Mercator4 X4, Ensembl Plants 39)

Genes assigned to this bin (1):
- CYME_CMJ240C (serine palmitoyltransferase)

Identifier: 5.4.1.2
Parent bin: Lipid metabolism > sphingolipid metabolism > serine C-palmitoyltransferase complex
